L-arginine degradation via AST pathway in Caballeronia pedi

Class: Amino-acid degradation. Proteins placed by automatic annotation (unreviewed entries).

Sub-pathway: L-glutamate and succinate from L-arginine
Step 2 of 5: N-succinylarginine dihydrolase (EC 3.5.3.23). Genes: astB (AWB80_03299, A0A158BC55)
  N(2)-succinyl-L-arginine + 2 H2O + 2 H(+) = N(2)-succinyl-L-ornithine + 2 NH4(+) + CO2 [RHEA:19533]
Step 4 of 5: succinylglutamate-semialdehyde dehydrogenase (EC 1.2.1.71). Genes: astD (AWB80_03300, A0A158BBL4)
  N-succinyl-L-glutamate 5-semialdehyde + NAD(+) + H2O = N-succinyl-L-glutamate + NADH + 2 H(+) [RHEA:10812]
Step 5 of 5: succinylglutamate desuccinylase (EC 3.5.1.96). Genes: astE (AWB80_03298, A0A158BBL9)
  N-succinyl-L-glutamate + H2O = L-glutamate + succinate [RHEA:15169]
